# Protein modification > acetylation > N-terminal acetylase (NatD)

Organism: Ceratophyllum demersum
Source: MapMan bin assignment (PLAZA 5.0)

Genes assigned to this bin (1):
- CDE07G0316

Identifier: 18.2.4
Parent bin: Protein modification > acetylation
